# Polyketide sugar unit biosynthesis - Cedecea neteri SSMD04
KEGG pathway cnt00523
Organism: Cedecea neteri SSMD04 (Prokaryotes > Bacteria > Enterobacteria > Cedecea)
Derived from the reference map by orthology, which does not show that the pathway is active here.
Class: Metabolism > Metabolism of terpenoids and polyketides

dTDP-L-Rha biosynthesis, Glc-1P => dTDP-L-Rha (module M00793, complete in this genome)
1. D-Glucose 1-phosphate => dTDP-glucose. dTTP + D-Glucose 1-phosphate <=> Diphosphate + dTDP-glucose (R02328, EC 2.7.7.24). Catalysed by glucose-1-phosphate thymidylyltransferase: JT31_20460.
2. dTDP-glucose => dTDP-4-oxo-6-deoxy-D-glucose. dTDP-glucose <=> dTDP-4-oxo-6-deoxy-D-glucose + H2O (R06513, EC 4.2.1.46). Catalysed by dTDP-glucose 4,6-dehydratase: JT31_20450.
3. dTDP-4-oxo-6-deoxy-D-glucose <=> dTDP-4-dehydro-beta-L-rhamnose (R06514, EC 5.1.3.13). Catalysed by dTDP-4-dehydrorhamnose 3,5-epimerase: JT31_20465.
4. dTDP-4-dehydro-beta-L-rhamnose => dTDP-L-rhamnose. dTDP-L-rhamnose + NADP+ <=> dTDP-4-dehydro-beta-L-rhamnose + NADPH + H+ (R02777, EC 1.1.1.133). Catalysed by dTDP-4-dehydrorhamnose reductase: JT31_20455.

Compounds on the reference map, across all species
D-Glucose 1-phosphate; dTDP-4-dehydro-beta-L-rhamnose; dTDP-glucose; dTDP-6-deoxy-beta-L-talose; dTDP-L-rhamnose; dTDP-4-amino-4,6-dideoxy-D-glucose; dTDP-D-glucuronate; dTDP-3,4-dioxo-2,6-dideoxy-D-glucose; dTDP-D-fucose; dTDP-4-dimethylamino-4,6-dideoxy-5-C-methyl-D-allose; dTDP-4-oxo-5-C-methyl-L-rhamnose; dTDP-4-amino-4,6-dideoxy-5-C-methyl-D-allose; dTDP-4-oxo-6-deoxy-D-glucose; dTDP-3-oxo-6-deoxy-D-glucose; dTDP-3-oxo-4,6-dideoxy-D-glucose; dTDP-3-amino-3,4,6-trideoxy-D-glucose; dTDP-D-desosamine; dTDP-6-deoxy-D-allose; dTDP-3-methyl-4-oxo-2,6-dideoxy-L-allose; dTDP-L-mycarose; Maltol; dTDP-L-megosamine; dTDP-L-olivose; dTDP-L-oleandrose; dTDP-4-oxo-2,6-dideoxy-D-glucose; dTDP-3-amino-3,6-dideoxy-D-glucose; dTDP-4-oxo-6-deoxy-D-allose; dTDP-4-oxo-2,6-dideoxy-L-mannose; dTDP-4-oxo-2,6-dideoxy-D-allose; dTDP-D-mycaminose; dTDP-3-amino-2,3,6-trideoxy-4-keto-D-glucose; dTDP-5-dimethyl-L-lyxose; dTDP-3-oxo-2,6-dideoxy-D-glucose; dTDP-2,6-dideoxy-D-kanosamine; dTDP-D-angolosamine; dTDP-4-oxo-2,3,6-trideoxy-D-glucose; dTDP-4-amino-2,3,4,6-tetradeoxy-D-glucose; dTDP-D-forosamine; dTDP-3-methyl-4-oxo-2,6-dideoxy-D-glucose; dTDP-3-amino-3,6-dideoxy-alpha-D-galactopyranose; dTDP-3-dimethylamino-3,6-dideoxy-alpha-D-galactopyranose; dTDP-3-dehydro-6-deoxy-alpha-D-galactopyranose; dTDP-3-acetamido-3,6-dideoxy-alpha-D-galactopyranose; dTDP-alpha-D-fucofuranose; dTDP-3-O-methyl-4-oxo-2,6-dideoxy-L-mannose; dTDP-3-N,N-dimethylamino-2,3,6-trideoxy-4-keto-D-glucose; dTDP-3-N,N-dimethylamino-4-oxo-2,3,6-trideoxy-L-allose; dTDP-4-hydroxyamino-4,6-dideoxy-alpha-D-glucose; dTDP-4-deoxy-4-thio-alpha-D-digitoxose; dTDP-3-O-methyl-beta-L-rhamnose; dTDP-4-oxo-alpha-D-xylose; dTDP-4-oxo-2-deoxy-alpha-D-pentos-2-ene; dTDP-4-oxo-2-deoxy-beta-L-xylose; dTDP-4-amino-2,4-dideoxy-beta-L-xylose; dTDP-4-methylamino-2,4-dideoxy-beta-L-xylose; dTDP-4-ethylamino-3-O-methyl-2,4-dideoxy-L-threo-pentopyranose; dTDP-3-methyl-4-oxo-alpha-D-ribopyranose; dTDP-madurosamine

Modules complete in this genome
* dTDP-L-Rha biosynthesis, Glc-1P => dTDP-L-Rha (M00793)

Related pathways
* Novobiocin biosynthesis; Amino sugar and nucleotide sugar metabolism; Streptomycin biosynthesis
